Path2Models BMID000000140835: Synthesis and degradation of ketone bodies
Organism: Zea mays
4 reactions and 8 genes.
The model assigns no subsystems; reactions are grouped by the KEGG pathway of their KEGG reaction, so a group may be only a fragment of its pathway. Arrows are two-way because the pipeline did not curate directions.

1. (R)-3-Hydroxybutanoate:NAD+ oxidoreductase, EC 1.1.1.30
   (R)-3-hydroxybutanoate + NAD(+) ⇌ H(+) + NADH(2-) + acetoacetate  (intracellular)
   Genes: 100382931

2. (S)-3-hydroxy-3-methylglutaryl-CoA acetoacetate-lyase (acetyl-CoA-forming), EC 4.1.3.4
   acetoacetate + acetyl-CoA(4-) ⇌ (3S)-3-hydroxy-3-methylglutaryl-CoA(5-)  (intracellular)
   Genes: LOC100193689 or LOC100283677

3. acetyl-CoA:acetoacetyl-CoA C-acetyltransferase (thioester-hydrolysing, carboxymethyl-forming), EC 2.3.3.10, 4.1.3.5
   H(+) + CoA + (3S)-3-hydroxy-3-methylglutaryl-CoA(5-) ⇌ acetoacetyl-CoA(4-) + H2O + acetyl-CoA(4-)  (intracellular)
   Genes: LOC100272824 or LOC100285783 or LOC100384769

4. Acetyl-CoA:acetyl-CoA C-acetyltransferase, EC 2.3.1.16, 2.3.1.9
   CoA + acetoacetyl-CoA(4-) ⇌ 2 acetyl-CoA(4-)  (intracellular)
   Genes: LOC100274017 or LOC100282283

Genes: LOC100274017, LOC100282283, LOC100272824, LOC100285783, LOC100384769, LOC100193689, LOC100283677, 100382931